EMBL GEMs Catenovulum maritimum Q1: Amino acids and related molecules
Organism: Catenovulum maritimum Q1
6 reactions and 3 genes.
The model file names no subsystems; reactions are grouped by the subsystem or pathway that their identifiers have in BiGG, VMH, KEGG or MetaCyc, so a group may be only a fragment of its pathway.

1. Acetylornithine deacetylase, EC 3.5.1.14, 3.5.1.16
   N2-Acetyl-L-ornithine + H2O => Acetate + L Ornithine  (cytosol)

2. Ornithine carbamoyltransferase, EC 2.1.3.3
   Carbamoyl phosphate + L Ornithine <=> L-Citrulline + H+ + Phosphate  (cytosol)
   Genes: WP_048693592.1

3. Histidinol phosphate transaminase, EC 2.6.1.9
   L-Glutamate + 3-(Imidazol-4-yl)-2-oxopropyl phosphate => 2-Oxoglutarate + H+ + L-Histidinol phosphate  (cytosol)
   Genes: WP_048694234.1

4. 5 deoxyribos 5 ylhomocysteinase, EC 4.4.1.21
   H2O + S-Ribosyl-L-homocysteine => L-Homocysteine + D-Ribose  (cytosol)

5. L methionine S oxide reductase  trdrd, EC 1.8.4.13, 1.8.4.14
   Reduced thioredoxin + L Methionine S oxide => H2O + L-Methionine + Oxidized thioredoxin  (cytosol)
   Genes: WP_048695351.1

6. L methionine S oxide reductase  H2O2
   Hydrogen peroxide + L-Methionine => H2O + L Methionine S oxide  (cytosol)
   Genes: WP_048695351.1